One subsystem of EMBL GEMs Erythrobacter flavus VG1, a genome-scale metabolic model of Erythrobacter flavus VG1: 10 reactions and 8 genes.
The model file names no subsystems; reactions are grouped by the subsystem or pathway that their identifiers have in BiGG, VMH, KEGG or MetaCyc, so a group may be only a fragment of its pathway.

1. Acetate kinase, EC 2.7.2.15
   Acetate + ATP <-> Acetyl phosphate + ADP  (cytosol)
   Genes: WP_094062431.1

2. Acetyl-CoA synthetase, EC 6.2.1.1
   Acetate + ATP + CoA -> Acetyl-CoA + AMP + Diphosphate  (cytosol)
   Genes: WP_094064104.1

3. Acetaldehyde dehydrogenase (acetylating), EC 1.2.1.10
   Acetaldehyde + CoA + NAD+ <-> Acetyl-CoA + H+ + NADH  (cytosol)
   Genes: WP_094063295.1

4. Acetaldehyde dehydrogenase
   Acetyl-CoA + 2 H+ + 2 NADH -> CoA + Ethanol + 2 NAD+  (cytosol)
   Genes: WP_094063295.1

5. Alcohol dehydrogenase (ethanol), EC 1.1.1.71
   Ethanol + NAD+ <-> Acetaldehyde + H+ + NADH  (cytosol)
   Genes: ACYX4I_RS06640 [WP_067468712_1] or WP_094063295.1 or WP_094063839.1

6. Alcohol dehydrogenase  reverse rxn  acetaldehyde   ethanol, EC 1.1.1.71
   Acetaldehyde + H+ + NADH -> Ethanol + NAD+  (cytosol)
   Genes: WP_094063295.1

7. Lactate racemase, EC 5.1.2.1
   L-Lactate <-> D-Lactate  (cytosol)

8. D-Lactaldehyde NAD+ oxidoreductase (glutathione-formylating)
   Reduced glutathione + D-Lactaldehyde + NAD+ <-> H+ + (R)-S-Lactoylglutathione + NADH  (cytosol)
   Genes: WP_046903465.1 or ACYX4I_RS06975 [WP_067500327_1] or WP_094063839.1

9. L LACD
   L-Lactate + 2 Ferricytochrome c -> Pyruvate + 2 Ferrocytochrome c C42H53FeN8O6S2  (cytosol)

10. Oxaloacetate decarboxylase, EC 4.1.1.3
   H+ + Oxaloacetate -> CO2 + Pyruvate  (cytosol)
   Genes: WP_094063663.1

Subsystem: Pyruvate metabolism